Gluconeogenesis in Helicobacter equorum

Class: Carbohydrate biosynthesis. Proteins placed by automatic annotation (unreviewed entries).

Member: pyruvate, water dikinase (EC 2.7.9.2). Genes: CQA54_02825 (A0A3D8ISF2)
  pyruvate + ATP + H2O = phosphoenolpyruvate + AMP + phosphate + 2 H(+) [RHEA:11364]
Member: triose-phosphate isomerase (EC 5.3.1.1). Genes: CQA54_07735 (A0A3D8INJ7)
  D-glyceraldehyde 3-phosphate = dihydroxyacetone phosphate [RHEA:18585]
